UDP-N-acetyl-alpha-D-glucosamine biosynthesis in Marivita hallyeonensis

Class: Nucleotide-sugar biosynthesis. Proteins placed by automatic annotation (unreviewed entries).

Sub-pathway: UDP-N-acetyl-alpha-D-glucosamine from N-acetyl-alpha-D-glucosamine 1-phosphate
Step 1 of 1: UDP-N-acetylglucosamine diphosphorylase (EC 2.7.7.23); glucosamine-1-phosphate N-acetyltransferase (EC 2.3.1.157). Genes: glmU (SAMN05443551_1800, A0A1M5RL49)
  N-acetyl-alpha-D-glucosamine 1-phosphate + UTP + H(+) = UDP-N-acetyl-alpha-D-glucosamine + diphosphate [RHEA:13509]
  alpha-D-glucosamine 1-phosphate + acetyl-CoA = N-acetyl-alpha-D-glucosamine 1-phosphate + CoA + H(+) [RHEA:13725]
